Path2Models BMID000000140726: Riboflavin metabolism
Organism: Thalassiosira pseudonana CCMP1335
8 reactions and 8 genes.
The model assigns no subsystems; reactions are grouped by the KEGG pathway of their KEGG reaction, so a group may be only a fragment of its pathway. Arrows are two-way because the pipeline did not curate directions.

reaction | equation | compartment | EC | gene rule | PMID
ATP:FMN adenylyltransferase | H(+) + ATP + flavin mononucleotide ⇌ diphosphate(3-) + FAD | intracellular | 2.7.7.2 | THAPSDRAFT_31599 | -
GTP 7,8-8,9-dihydrolase (diphosphate-forming) | 3 H2O + GTP ⇌ 2 H(+) + diphosphate(3-) + formate + 2,5-diamino-4-hydroxy-6-(5-phosphonatoribosylamino)pyrimidine(3-) | intracellular | 3.5.4.25 | THAPSDRAFT_28100 | -
D-ribulose 5-phosphate formate-lyase (L-3,4-dihydroxybutan-2-one 4-phosphate-forming) | H(+) + 1-deoxy-L-glycero-tetrulose 4-phosphate + formate ⇌ D-ribulose 5-phosphate(2-) | intracellular | 4.1.99.12 | THAPSDRAFT_28100 | -
riboflavin-5-phosphate phosphohydrolase (acid optimum) | H2O + flavin mononucleotide ⇌ riboflavin + phosphate | intracellular | 3.1.3.-, 3.1.3.2 | THAPSDRAFT_20708 or THAPSDRAFT_9168 | -
ATP:riboflavin 5'-phosphotransferase | H(+) + flavin mononucleotide + ADP ⇌ riboflavin + ATP | intracellular | 2.7.1.26 | THAPSDRAFT_269490 or THAPSDRAFT_5175 | -
6,7-Dimethyl-8-(1-D-ribityl)lumazine:6,7-dimethyl-8-(1-D-ribityl)lumazine 2,3-butanediyltransferase | H(+) + riboflavin + 5-amino-6-(D-ribitylamino)uracil ⇌ H(+) + 2 6,7-dimethyl-8-(1-D-ribityl)lumazine | intracellular | 2.5.1.9 | THAPSDRAFT_32510 | -
5-amino-6-(D-ribitylamino)uracil butanedionetransferase | H(+) + 6,7-dimethyl-8-(1-D-ribityl)lumazine + 2 H2O + phosphate ⇌ H(+) + 1-deoxy-L-glycero-tetrulose 4-phosphate + 5-amino-6-(D-ribitylamino)uracil | intracellular | 2.5.1.78, 2.5.1.9 | THAPSDRAFT_19311 | -
CTP:riboflavin 5'-phosphotransferase | H(+) + CDP + flavin mononucleotide ⇌ riboflavin + CTP(3-) | intracellular | 2.7.1.161 | THAPSDRAFT_269490 or THAPSDRAFT_5175 | -

Genes: THAPSDRAFT_28100, THAPSDRAFT_31599, THAPSDRAFT_20708, THAPSDRAFT_9168, THAPSDRAFT_269490, THAPSDRAFT_5175, THAPSDRAFT_19311, THAPSDRAFT_32510